# Hsf2bp
Organism: Mus musculus (translated from human by orthology)
Identifier: Q9D4G2
Protein name: Heat shock factor 2-binding protein

Regulation collected from pathway and interaction resources:
1. Ar (Androgen receptor) regulates transcription of Hsf2bp [HTRIdb; PMID 20610535]
2. Transcription factors without a cited paper, each regulates transcription of Hsf2bp: Myc [ENCODE-proximal, HOCOMOCO, JASPAR, RegNetwork, TRED, DoRothEA confidence C]
3. Binding partners, no direction known: Cdc73 [HuRI, IntAct; PMID 21900206, 32296183]; Hsf2 [HINT, HPRD, HuRI, IntAct; PMID 33961781, 9651507, 32296183]; Hsf2bp [HINT, Lit-BM-17; PMID 21675959, 34326328, 34373645, 36949045]; L3mbtl3 [HINT, HuRI; PMID 33961781]; Rnf135 [HINT, HuRI, IntAct; PMID 33961781, 32296183]; Setdb1 [HINT, HuRI; PMID 33961781]